Gut microbiome atlas model msp_1175: Glyoxylate and dicarboxylate metabolism
Organism: unclassified Clostridiales 2 (metagenomic species pangenome msp_1175)
4 reactions.
The model file names no subsystems; reactions are grouped by the subsystem or pathway that their identifiers have in BiGG, VMH, KEGG or MetaCyc, so a group may be only a fragment of its pathway.

1. glycolaldehyde:NAD+ oxidoreductase, EC 1.2.1.21
   H2O + NAD + Glycolaldehyde -> NADH + 2 H+ + Glycolate  (cytosol)

2. (S)-2-Hydroxy-acid:oxygen 2-oxidoreductase, EC 1.1.3.15
   O2 + Glycolate -> H2O2 + Glyoxalate  (cytosol)

3. Glycolate:NAD+ oxidoreductase, EC 1.1.1.26, 1.1.1.29
   NADH + Glyoxalate + H+ -> NAD + Glycolate  (cytosol)

4. 2-Phosphoglycolate phosphohydrolase, EC 3.1.3.18
   H2O + 2-Phosphoglycolate -> Phosphate + H+ + Glycolate  (cytosol)